Clusters of the STRING functional association network
Organism: Drosophila melanogaster
Each line gives the genes, then the name.

CG2811, CG4210, CG10444, Cyp12b2, MFS14, CG8613, Jabba -> Mixed, incl. Gamma-glutamylaminecyclotransferase, and Interconversion of polyamines
CG6978, CG30265, hog, CG7888, CG3036, CG7912, CG2003, CG18788, CG7091, CG12490, CG7881 -> Mixed, incl. Cyclic nucleotide-regulated ion channel, N-terminal, and STAS domain
CG30265, CG2003, CG18788, CG7091, CG12490 -> Cyclic nucleotide-regulated ion channel, N-terminal, and Major facilitator superfamily
CG6978, hog, CG7888, CG3036, CG7912 -> Mixed, incl. STAS domain, and Proton-coupled neutral amino acid transporters
CG4557, CG4607, CG13907, CG4239, Prestin, Tsp74F, CG5592, ine, CG33281, CG3285, CG15408, CG9962, SLC22A, CG7458, CG1213, CG15155, CarT, CG31100, CG31272, CG14855, CG14856, CG14857, CG8925, Glut3, CG17752, CG16727, CG4465, Orct, CG6356, CG5715, CG10514, Balat, Tret1-1, Tret1-2, sut3, CG11892, CG31103, CG33282, CG6006, CG7333, CG10486, CG33233, CG17751, CG33234, CG34290, CG15615, CG12783, CG9259, CG8028, CG4630, Glut1, CG8837, CG3690, CG7084, Fuca, CG14606 -> Major facilitator, sugar transporter-like, and Major facilitator superfamily
CG5592, ine, CG9962, SLC22A, CG7458, CG15155, CarT, CG14855, CG14856, CG14857, CG17752, CG16727, CG4465, Orct, CG6356, CG5715, CG10514, Balat, CG11892, CG6006, CG7333, CG10486, CG17751, CG34290, CG15615, CG12783, CG9259, CG8028, CG4630, CG3690, CG7084 -> Organic anion transport, and Multicellular organismal water homeostasis
CG5592, ine, CG9962, SLC22A, CG7458, CarT, CG14855, CG14856, CG4465, Orct, CG6356, CG5715, Balat, CG6006, CG7333, CG10486, CG17751, CG34290, CG12783, CG4630, CG7084 -> Organic anion transport, and Multicellular organismal water homeostasis
CG5592, SLC22A, CG7458, CG14855, CG14856, CG4465, Orct, CG6356, CG5715, CG6006, CG7333, CG10486, CG17751, CG34290, CG4630, CG7084 -> Organic anion transport
CG5592, SLC22A, CG7458, CG14855, CG14856, CG6006, CG7333, CG10486, CG17751, CG4630, CG7084 -> Organic anion transport
CG7458, CG6006, CG7333, CG17751, CG4630, CG7084 -> Organic anion transport
CG17752, CG16727, CG10514, CG11892, CG9259 -> Organic anion transport, and CHK kinase-like
Pop1, Pop5, Pop4, Rpp30, Rpp21 -> Nucleolar ribonuclease P complex
CG4557, CG4607, CG4239, CG33281, CG3285, CG15408, CG1213, CG31100, CG31272, Glut3, Tret1-1, Tret1-2, sut3, CG31103, CG33282, CG33233, CG33234, Glut1, CG8837, Fuca, CG14606 -> Sugar/inositol transporter, and TRIC channel
CG4607, CG33281, CG3285, CG15408, CG1213, CG31100, CG31272, Glut3, sut3, CG33282, CG33234, CG14606 -> Sugar transporter ERD6/Tret1-like, and Glucose transporter GLUT
CG4607, CG3285, CG15408, CG1213, Glut3 -> Sugar transporter ERD6/Tret1-like
CG4557, CG4239, Tret1-1, Tret1-2, Fuca -> Mixed, incl. TRIC channel, and Fucose binding
CG15406, CG31373, CG11659, CG8323, CG18327, MFS12, CG33493, salt, CG33346, CG7882 -> Mixed, incl. Peptide deformylase, and DNA/RNA non-specific endonuclease, active site
CG11659, CG8323, CG18327, CG33493, CG33346 -> Mixed, incl. DNA/RNA non-specific endonuclease, active site, and fatty-acyl-CoA biosynthetic process
Magi, CG13403, CG7115, Cad87A, CG17119, CG17121, CG5815, wdn, Nrk, Gdap2, CG1909, CG1208, sdk, CG32512, CG5532 -> Mostly uncharacterized, incl. Kringle, and TonB box, conserved site
Cad87A, CG17119, CG17121, CG5815, wdn, Gdap2 -> Mixed, incl. TonB box, conserved site, and Macro domain
CG13403, CG7115, Nrk, CG1909, CG1208, CG32512, CG5532 -> Mixed, incl. Kringle, and Protein-membrane adaptor activity
CG14629, CG7514, CG14137, D19A, CG11458, SP555, CG31638, Myo31DF, CG31775, CG6231, CG13653, CG31288, bdg, fus, CG7368, CG42269, Sfp51E, CG34133, CG17097, CG15347, CG12910, cpo, CG5381, Slc45-1, CG8086, spaw, ssx, SmydA-9, CG13506, CG4269, side-II, foi, yellow-c, Sfp36F -> Mostly uncharacterized, incl. Organic anion transport, and Zinc transport
CG14629, CG7514, CG14137, D19A, CG31638, Myo31DF, CG6231, CG13653, bdg, fus, CG7368, CG42269, Sfp51E, CG34133, CG17097, CG12910, cpo, spaw, SmydA-9, CG13506, side-II, foi, Sfp36F -> Mostly uncharacterized, incl. Zinc transport, and Dormancy process
CG14629, CG7514, CG14137, D19A, CG31638, CG6231, CG7368, CG42269, CG17097, CG12910, foi -> Mostly uncharacterized, incl. Zinc transport, and Protein of unknown function DUF1397
CG7514, CG14137, D19A, CG31638, CG12910 -> Mixed, incl. Myosin tail, and Glycosyltransferase family 92
CG13653, bdg, fus, Sfp51E, CG34133, cpo, SmydA-9, CG13506, side-II, Sfp36F -> Mixed, incl. Dormancy process, and Axon guidance receptor activity
Sfp51E, SmydA-9, CG13506, side-II, Sfp36F -> Mixed, incl. Axon guidance receptor activity, and Histone deacetylase binding
CG11458, SP555, CG31775, CG31288, CG15347, CG5381, Slc45-1, CG8086, ssx, CG4269, yellow-c -> Mostly uncharacterized, incl. Sucrose transport, and SPRY domain-containing SOCS box protein 3, SPRY domain
CG11458, SP555, Slc45-1, CG8086, CG4269, yellow-c -> Mixed, incl. Sucrose transport, and SPRY domain-containing SOCS box protein 3, SPRY domain
CG31775, CG31288, CG15347, CG5381, ssx -> Mixed, incl. Paraneoplastic encephalomyelitis antigen, and Domain of unknown function DUF753
CG3184, CG15011, CG7872, CG31659, CG14650, CG17187, jdp, CG8060, CG43322, CG5098, CG44013, CG44014, CG44303, Sur-8, Ent2, CG45546 -> Mixed, incl. Calycin, and DnaJ domain
CG3184, CG15011, CG7872, CG31659, CG5098, CG44013, CG44014, CG44303, Sur-8, Ent2, CG45546 -> Mixed, incl. Calycin, and Repressor of transcription
CG15011, CG31659, CG44013, CG44014, Ent2, CG45546 -> Mixed, incl. Transport of fatty acids, and Repressor of transcription
CG3184, CG7872, CG5098, CG44303, Sur-8 -> Mixed, incl. PHD-like zinc-binding domain, and Leucine Rich Repeat
CG14650, CG17187, jdp, CG8060, CG43322 -> Mixed, incl. Golgi vesicle prefusion complex stabilization, and Spliceosomal complex disassembly
CG13362, CG30413, CG5543, CG9184, CG12011, CG18675, CG1309, CG15209, CG12177, CG4829, CG16700, CG9628, CG14110, CG10657, CG32354, Cralbp, CG10591, CG3246, CG8066, MFS9, CG11629, CG15111, CG15118, CG4847, CG5522, Obp50e, CG13159, CG8888, CG14756, tey, CG15283, Hydr1, CG14762, aralar1, CG31792, CG1246, rau, nmd, nur, CG17162, CG6337, CG13920 -> Mostly uncharacterized, incl. Acylglycerol lipase activity, and The canonical retinoid cycle in rods (twilight vision)
CG5543, CG18675, CG1309, CG15209, CG12177, CG4829, CG10657, CG32354, Cralbp, CG3246, CG8066, CG11629, CG15111, CG15118, CG4847, CG5522, Obp50e, CG8888, tey, CG15283, Hydr1, CG14762, CG1246, rau, nmd, CG6337 -> Mixed, incl. Acylglycerol lipase activity, and The canonical retinoid cycle in rods (twilight vision)
CG5543, CG18675, CG1309, CG15209, CG12177, CG4829, CG10657, CG32354, Cralbp, CG3246, CG8066, CG15111, CG15118, CG8888, tey, Hydr1, CG14762, CG1246, CG6337 -> Mixed, incl. Acylglycerol lipase activity, and The canonical retinoid cycle in rods (twilight vision)
CG18675, CG15209, CG12177, CG4829, CG32354, CG3246, CG8066, tey, CG14762, CG1246, CG6337 -> Mostly uncharacterized, incl. E3 ubiquitin-protein ligase RNF220, and Ribonucleoside hydrolase-like
CG3246, CG8066, CG14762, CG1246, CG6337 -> Mixed, incl. Cystatin domain, and Papain-like cysteine endopeptidase
